Organism: Lactuca sativa
Source: MapMan bin assignment (PLAZA 5.0)

SYP5-group component (2):
Lsat_1_v5_gn_5_2800, Lsat_1_v5_gn_9_90800

SYP6-group component (6):
Lsat_1_v5_gn_0_13460, Lsat_1_v5_gn_2_134160, Lsat_1_v5_gn_3_70401, Lsat_1_v5_gn_4_133441, Lsat_1_v5_gn_8_13220, Lsat_1_v5_gn_9_58001

SYP7-group component (3):
Lsat_1_v5_gn_6_30420, Lsat_1_v5_gn_3_140981, Lsat_1_v5_gn_3_138141

Bs14-group component (3):
Lsat_1_v5_gn_5_181681, Lsat_1_v5_gn_5_34661, Lsat_1_v5_gn_5_72000

SFT12-group component (2):
Lsat_1_v5_gn_1_2480, Lsat_1_v5_gn_6_105381

MapMan bin: Vesicle trafficking > post-Golgi trafficking > target membrane fusion > membrane fusion complexes > Qc-type SNARE components
Identifier: 22.3.5.1.4
Parent bin: Vesicle trafficking > post-Golgi trafficking > target membrane fusion > membrane fusion complexes
Child terms with annotated genes: Vesicle trafficking > post-Golgi trafficking > target membrane fusion > membrane fusion complexes > Qc-type SNARE components > SYP5-group component (2); Vesicle trafficking > post-Golgi trafficking > target membrane fusion > membrane fusion complexes > Qc-type SNARE components > SYP6-group component (6); Vesicle trafficking > post-Golgi trafficking > target membrane fusion > membrane fusion complexes > Qc-type SNARE components > SYP7-group component (3); Vesicle trafficking > post-Golgi trafficking > target membrane fusion > membrane fusion complexes > Qc-type SNARE components > Bs14-group component (3); Vesicle trafficking > post-Golgi trafficking > target membrane fusion > membrane fusion complexes > Qc-type SNARE components > SFT12-group component (2)
